Organism: Caulobacter vibrioides CB15. Proteins placed by automatic annotation (unreviewed entries).

Sub-pathway: nicotinate D-ribonucleotide from quinolinate
Step 1 of 1: nicotinate-nucleotide diphosphorylase (carboxylating) (EC 2.4.2.19). Genes: CC_2915 (Q9A4C1)
  nicotinate beta-D-ribonucleotide + CO2 + diphosphate = quinolinate + 5-phospho-alpha-D-ribose 1-diphosphate + 2 H(+) [RHEA:12733]

Sub-pathway: deamido-NAD(+) from nicotinate D-ribonucleotide
Step 1 of 1: nicotinate-nucleotide adenylyltransferase (EC 2.7.7.18). Genes: nadD (CC_3431, Q9A2X5)
  nicotinate beta-D-ribonucleotide + ATP + H(+) = deamido-NAD(+) + diphosphate [RHEA:22860]

Sub-pathway: NAD(+) from deamido-NAD(+) (L-Gln route)
Step 1 of 1: NAD(+) synthase (glutamine-hydrolyzing) (EC 6.3.5.1). Genes: nadE (CC_3619, Q9A2E6)
  deamido-NAD(+) + L-glutamine + ATP + H2O = L-glutamate + AMP + diphosphate + NAD(+) + H(+) [RHEA:24384]

Pathway: NAD(+) biosynthesis (cofactor biosynthesis) in Caulobacter vibrioides CB15.
